Organism: Macaca mulatta

Ligands in cell-cell communication lists:
IL11: listed by ConnectomeDB2025; inferred from the human pair; PMID 10504396, 7670098, 10948192, 34108253, 7957045

Receptor: GALT